Protein homeostasis > ubiquitin-proteasome system > ubiquitin-fold protein deconjugation > RUB deconjugation
Lolium perenne, MapMan bin assignment (PLAZA 5.0)

Identifier: 19.2.3.3
Parent bin: Protein homeostasis > ubiquitin-proteasome system > ubiquitin-fold protein deconjugation
Child terms with annotated genes: Protein homeostasis > ubiquitin-proteasome system > ubiquitin-fold protein deconjugation > RUB deconjugation > COP9 signalosome complex (9); Protein homeostasis > ubiquitin-proteasome system > ubiquitin-fold protein deconjugation > RUB deconjugation > deneddylase activities (6)

Protein homeostasis > ubiquitin-proteasome system > ubiquitin-fold protein deconjugation > RUB deconjugation > COP9 signalosome complex (9):
V3.Lp_chr1_0G10040, V3.Lp_chr2_0G16776, V3.Lp_chr2_0G22992, V3.Lp_chr2_0G8556, V3.Lp_chr3_0G10778, V3.Lp_chr4_0G24500, V3.Lp_chr4_0G29134, V3.Lp_chr7_0.1G3486, V3.Lp_chr7_0.1G7664

Protein homeostasis > ubiquitin-proteasome system > ubiquitin-fold protein deconjugation > RUB deconjugation > deneddylase activities (6):
V3.Lp_chr2_0G18706, V3.Lp_chr2_0G23690, V3.Lp_chr3_0G15944, V3.Lp_chr6_0G12762, V3.Lp_chr6_0G5414, V3.Lp_scaffold_7385G4
